L-arginine degradation via AST pathway in Citrobacter arsenatis

Class: Amino-acid degradation. Proteins placed by automatic annotation (unreviewed entries).

Sub-pathway: L-glutamate and succinate from L-arginine
Step 1 of 5: arginine N-succinyltransferase (EC 2.3.1.109). Genes: astA (E1B03_11770, A0A4P6WM05)
  succinyl-CoA + L-arginine = N(2)-succinyl-L-arginine + CoA + H(+) [RHEA:15185]
Step 2 of 5: N-succinylarginine dihydrolase (EC 3.5.3.23). Genes: astB (E1B03_11780, A0A4P6WQD7)
  N(2)-succinyl-L-arginine + 2 H2O + 2 H(+) = N(2)-succinyl-L-ornithine + 2 NH4(+) + CO2 [RHEA:19533]
Step 3 of 5: succinylornithine transaminase (EC 2.6.1.81). Genes: astC (E1B03_11765, A0A4P6WMX0)
  N(2)-succinyl-L-ornithine + 2-oxoglutarate = N-succinyl-L-glutamate 5-semialdehyde + L-glutamate [RHEA:16953]
Step 4 of 5: succinylglutamate-semialdehyde dehydrogenase (EC 1.2.1.71). Genes: astD (E1B03_11775, A0A4P6WJX4)
  N-succinyl-L-glutamate 5-semialdehyde + NAD(+) + H2O = N-succinyl-L-glutamate + NADH + 2 H(+) [RHEA:10812]
Step 5 of 5: succinylglutamate desuccinylase (EC 3.5.1.96). Genes: astE (E1B03_11785, A0A4P6WIM0)
  N-succinyl-L-glutamate + H2O = L-glutamate + succinate [RHEA:15169]
